One subsystem of EMBL GEMs Mycobacterium arosiense ATCC BAA 1401 DSM 45069, a genome-scale metabolic model of Mycobacterium arosiense ATCC BAA 1401 DSM 45069: 8 reactions and 1 gene.
The model file names no subsystems; reactions are grouped by the subsystem or pathway that their identifiers have in BiGG, VMH, KEGG or MetaCyc, so a group may be only a fragment of its pathway.

1. 3 Hydroxyacyl ACPCoA Transacylase
   (R)-3-Hydroxydecanoyl-[acyl-carrier protein] + CoA ⇌ Acyl carrier protein + (R)-Hydroxydecanoyl-CoA  (cytosol)

2. 3 Hydroxyacyl ACPCoA Transacylase
   (R)-3-Hydroxydodecanoyl-[acyl-carrier protein] + CoA ⇌ Acyl carrier protein + (R)-3-Hydroxydodecanoyl-CoA  (cytosol)

3. 3 Hydroxyacyl ACPCoA Transacylase
   (R)-3-Hydroxytetradecanoyl-[acyl-carrier protein] + CoA ⇌ Acyl carrier protein + (R)-3-hydroxytetradecanoyl-coa  (cytosol)

4. 3 Hydroxyacyl ACPCoA Transacylase
   (R)-3-Hydroxyoctanoyl-[acyl-carrier protein] + CoA ⇌ Acyl carrier protein + (R)-Hydroxyoctanoyl-CoA  (cytosol)

5. 3R  3 Hydroxyacyl CoANADP oxidoreductase, EC 1.1.1.36
   3-Oxooctanoyl-CoA + H+ + NADPH ⇌ NADP+ + (R)-Hydroxyoctanoyl-CoA  (cytosol)
   Genes: WP_083065517.1

6. 3R  3 Hydroxyacyl CoANADP oxidoreductase, EC 1.1.1.36
   3-Oxotetradecanoyl-CoA + H+ + NADPH ⇌ NADP+ + (R)-3-hydroxytetradecanoyl-coa  (cytosol)
   Genes: WP_083065517.1

7. R  Hydroxyacyl CoANADP oxidoreductase
   3-Oxododecanoyl-CoA + H+ + NADPH ⇌ NADP+ + (R)-3-Hydroxydodecanoyl-CoA  (cytosol)
   Genes: WP_083065517.1

8. 3R  3 Hydroxyacyl CoANADP oxidoreductase, EC 1.1.1.36
   3-Oxodecanoyl-CoA + H+ + NADPH ⇌ NADP+ + (R)-Hydroxydecanoyl-CoA  (cytosol)
   Genes: WP_083065517.1

Subsystem: PHAs Metabolism